One subsystem of EMBL GEMs Tessaracoccus bendigoensis DSM 12906, a genome-scale metabolic model of Tessaracoccus bendigoensis DSM 12906: 6 reactions and 6 genes.
The model file names no subsystems; reactions are grouped by the subsystem or pathway that their identifiers have in BiGG, VMH, KEGG or MetaCyc, so a group may be only a fragment of its pathway.

1. Alanine racemase, EC 5.1.1.1
   L-Alanine <=> D-Alanine  (cytosol)
   Genes: WP_073186419.1

2. L-alanine transaminase, EC 2.6.1.2
   2-Oxoglutarate + L-Alanine <=> L-Glutamate + Pyruvate  (cytosol)
   Genes: WP_073186744.1

3. Aspartate transaminase, EC 2.6.1.1
   2-Oxoglutarate + L-Aspartate <=> L-Glutamate + Oxaloacetate  (cytosol)
   Genes: WP_073190080.1

4. Asparagine synthase (glutamine-hydrolysing), EC 6.3.5.4
   L-Aspartate + ATP + L-Glutamine + H2O => AMP + L-Asparagine + L-Glutamate + H+ + Diphosphate  (cytosol)
   Genes: WP_073190812.1

5. L-aspartate oxidase, EC 1.4.3.2
   L-Aspartate + H2O + O2 => Hydrogen peroxide + Ammonium + Oxaloacetate  (cytosol)
   Genes: WP_073185473.1

6. L-aspartase, EC 4.3.1.1
   L-Aspartate => Fumarate + Ammonium  (cytosol)
   Genes: WP_073188399.1

Subsystem: Alanine and Aspartate Metabolism